Isoprenoid biosynthesis in Candidatus Nitrosopumilus koreensis AR1

Genome GCF_000299365.1 (Nitrososphaerota); 5 of 18 orthologous groups present.

- PksG, 3-hydroxy-3-methylglutaryl CoA synthase (COG3425; EC 2.3.3.10): NKOR_RS04510 (WP_014963184.1, 464 aa)
- HMG1, Hydroxymethylglutaryl-CoA reductase (COG1257; EC 1.1.1.34): NKOR_RS08440 (WP_014963933.1, 419 aa)
- ERG12, Mevalonate kinase (COG1577; EC 2.7.1.36): NKOR_RS01455 (WP_014962583.1, 313 aa)
- Idi, Isopentenyldiphosphate isomerase (COG1443; EC 5.3.3.2): NKOR_RS01445 (WP_014962581.1, 216 aa)
- IspA, Geranylgeranyl pyrophosphate synthase (COG0142; EC 2.5.1.10): NKOR_RS01295 (WP_014962555.1, 283 aa), NKOR_RS01440 (WP_014962580.1, 326 aa)
Not found in this genome: GlpA (COG0578), GpsA (COG0240), DAK1 (COG2376), GldA (COG0371), ERG8 (COG3890), MVD1 (COG3407), LldD (COG1304), Dxr (COG0743), IspD (COG1211), IspE (COG1947), IspF (COG0245), IspG (COG0821), IspH (COG0761)
